# Photosynthesis > photophosphorylation > photosystem II > assembly > assembly factor (PsbN)

Organism: Chenopodium quinoa
Source: MapMan bin assignment (MapMan store resource 546)

Genes assigned to this bin (1):
- yp_009380158.1

Identifier: 1.1.1.3.19
Parent bin: Photosynthesis > photophosphorylation > photosystem II > assembly
